Organism: Salvia bowleyana
Source: MapMan bin assignment (PLAZA 5.0)

Genes assigned to this bin (1):
- SalBow6G5992

MapMan bin: Photosynthesis > photophosphorylation > cytochrome b6/f complex > component PetM/VII
Identifier: 1.1.2.7
Parent bin: Photosynthesis > photophosphorylation > cytochrome b6/f complex
